Organism: Psychrobacter piscatorii. Proteins placed by automatic annotation (unreviewed entries).

Sub-pathway: D-alanine from L-alanine
Step 1 of 1: alanine racemase (EC 5.1.1.1). Genes: AS194_05650 (A0A0T6DTQ1)
  L-alanine = D-alanine [RHEA:20249]

Pathway: D-alanine biosynthesis (amino-acid biosynthesis) in Psychrobacter piscatorii.
